Lysine biosynthesis in Flagellimonas CMM7

Genome GCF_021390195.1 (Bacteroidota); 12 of 12 orthologous groups present.

- MetL1, Aspartate kinase (COG0527; EC 2.7.2.4): LV704_RS01200 (WP_163423427.1, 814 aa), LV704_RS04430 (WP_163421548.1, 1128 aa), LV704_RS06730 (WP_163421121.1, 416 aa)
- Asd, Aspartate-semialdehyde dehydrogenase (COG0136; EC 1.2.1.11): LV704_RS09325 (WP_163420644.1, 337 aa)
- DapA, 4-hydroxy-tetrahydrodipicolinate synthase (COG0329; EC 4.3.3.7): LV704_RS16520 (WP_163422656.1, 295 aa), LV704_RS19310 (WP_163422049.1, 302 aa)
- DapB, 4-hydroxy-tetrahydrodipicolinate reductase (COG0289; EC 1.17.1.8): LV704_RS15120 (WP_163423110.1, 233 aa)
- DapD, Tetrahydrodipicolinate N-succinyltransferase (COG2171; EC 2.3.1.117): LV704_RS14670 (WP_163423026.1, 271 aa)
- AbgB, N-acetyldiaminopimelate deacetylase (COG1473; EC 3.5.1.47): LV704_RS01485 (WP_163423375.1, 475 aa), LV704_RS15855 (WP_163422779.1, 535 aa), LV704_RS17275 (WP_163422514.1, 424 aa), LV704_RS19410 (WP_163422030.1, 475 aa)
- DapF, Diaminopimelate epimerase (COG0253; EC 5.1.1.7): LV704_RS16410 (WP_163422676.1, 257 aa)
- LysA, Diaminopimelate decarboxylase (COG0019; EC 4.1.1.20): LV704_RS14570 (WP_163423008.1, 412 aa)
- ARO8, 2-aminoadipate aminotransferase (COG1167; EC 2.6.1.39): LV704_RS06000 (WP_163421255.1, 496 aa), LV704_RS15410 (WP_163422867.1, 500 aa)
- LysX, LysW-2-aminoadipate ligase (COG0189; EC 6.3.2.43): LV704_RS08125 (WP_233782174.1, 145 aa), LV704_RS08130 (WP_233782175.1, 149 aa), LV704_RS17420 (WP_163422479.1, 304 aa), LV704_RS17505 (WP_163422449.1, 343 aa)
- Lys2b, 2-aminoadipate reductase (COG3320; EC 1.2.1.31): LV704_RS10485 (WP_163420349.1, 367 aa)
- Saccharopine reductase, EC 1.5.1.10 (COG1748): LV704_RS10720 (WP_163420256.1, 457 aa)
